Protein homeostasis > ubiquitin-proteasome system > ubiquitin-fold protein conjugation > ubiquitin conjugation (ubiquitylation) > ubiquitin-ligase E3 activities > RING-domain E3 ligase activities > RING-H2-class ligase activities > ubiquitin protein ligase (RIN)
Actinidia chinensis, MapMan bin assignment (PLAZA 5.0)

Identifier: 19.2.2.1.4.3.3.5
Parent bin: Protein homeostasis > ubiquitin-proteasome system > ubiquitin-fold protein conjugation > ubiquitin conjugation (ubiquitylation) > ubiquitin-ligase E3 activities > RING-domain E3 ligase activities > RING-H2-class ligase activities

Genes assigned to this bin (2):
- Actinidia13576
- Actinidia24699
